One subsystem of EMBL GEMs Bacillus selenitireducens MLS10, a genome-scale metabolic model of Bacillus selenitireducens MLS10: 100 reactions and 64 genes.
The model file names no subsystems; reactions are grouped by the subsystem or pathway that their identifiers have in BiGG, VMH, KEGG or MetaCyc, so a group may be only a fragment of its pathway.

- 2',3'-Cyclic UMP + H2O => 3'-UMP + H+ in the periplasm. 2',3'-cyclic-nucleotide phosphodiesterase (UMP) (periplasm) (EC 3.1.4.16), encoded by WP_049773570.1.
- 3'-UMP + H2O => Phosphate + Uridine in the periplasm. 3'-nucleotidase (UMP) (periplasm) (EC 3.1.3.6), encoded by WP_049773570.1.
- 2',3'-Cyclic CMP + H2O => 3'-cmp + H+ in the periplasm. 2',3'-cyclic-nucleotide phosphodiesterase (CMP) (periplasm) (EC 3.1.4.16), encoded by WP_049773570.1.
- 3'-cmp + H2O => Cytidine + Phosphate in the periplasm. 3'-nucleotidase (CMP) (periplasm) (EC 3.1.3.6), encoded by WP_049773570.1.
- 2',3'-Cyclic AMP + H2O => 3'-AMP + H+ in the periplasm. 2',3'-cyclic-nucleotide phosphodiesterase (AMP) (periplasm) (EC 3.1.4.16), encoded by WP_049773570.1.
- 3'-AMP + H2O => Adenosine + Phosphate in the periplasm. 3'-nucleotidase (AMP) (periplasm) (EC 3.1.3.6), encoded by WP_049773570.1.
- 2',3'-Cyclic GMP + H2O => 3'-GMP + H+ in the periplasm. 2',3'-cyclic-nucleotide phosphodiesterase (GMP) (periplasm) (EC 3.1.4.16), encoded by WP_049773570.1.
- 3'-GMP + H2O => Guanosine + Phosphate in the periplasm. 3'-nucleotidase (GMP) (periplasm) (EC 3.1.3.6), encoded by WP_049773570.1.
- AMP + ATP <=> 2 ADP in the cytosol. Adenylate kinase (EC 2.7.4.3), encoded by WP_013171114.1.
- AMP + GTP <=> ADP + GDP in the cytosol. Adentylate kinase (GTP) (EC 2.7.4.4), encoded by WP_013173726.1.
- ATP => CAMP + Diphosphate in the cytosol. Adenylate cyclase (EC 4.6.1.1), encoded by WP_013171622.1.
- CAMP + H2O => AMP + H+ in the cytosol. 3',5'-cyclic-nucleotide phosphodiesterase (EC 3.1.4.53), encoded by WP_013171638.1 or WP_083769551.1 or WP_083769593.1.
- ATP + H+ + H2O => ITP + Ammonium in the cytosol. ATP amine hydrolysis (spontaneous) (EC 3.5.4.18), spontaneous (no gene).
- H2O + ITP => H+ + IDP + Phosphate in the cytosol. Nucleoside-triphosphatase (ITP) (EC 3.6.1.5), encoded by WP_013172628.1.
- H2O + ITP => H+ + IMP + Diphosphate in the cytosol. Nucleoside triphosphate pyrophosphorylase (itp) (EC 3.6.1.8), encoded by WP_013171039.1.
- ATP + CMP <=> ADP + CDP in the cytosol. Cytidylate kinase (CMP) (EC 2.7.4.25), encoded by WP_013173074.1.
- ATP + CDP <=> ADP + CTP in the cytosol. Nucleoside-diphosphate kinase (ATP:CDP) (EC 2.7.4.6), encoded by WP_013173057.1.
- CTP + H2O => CDP + H+ + Phosphate in the cytosol. Nucleoside-triphosphatase (CTP) (EC 3.6.1.5), encoded by WP_013172628.1.
- CDP + Reduced thioredoxin => DCDP + H2O + Oxidized thioredoxin in the cytosol. Ribonucleoside-diphosphate reductase (CDP) (EC 1.17.4.1), encoded by WP_013172333.1 or WP_013173208.1 or (WP_013171274.1 and WP_013171275.1).
- ATP + DCMP <=> ADP + DCDP in the cytosol. Cytidylate kinase (dCMP) (EC 2.7.4.25), encoded by WP_013173074.1.
- ATP + DCDP <=> ADP + DCTP in the cytosol. Nucleoside-diphosphate kinase (ATP:dCDP) (EC 2.7.4.6), encoded by WP_013173057.1.
- DCTP + H+ + H2O => DUTP + Ammonium in the cytosol. DCTP deaminase (EC 3.5.4.13), encoded by WP_013171957.1.
- ATP + DUDP <=> ADP + DUTP in the cytosol. Nucleoside-diphosphate kinase (ATP:dUDP) (EC 2.7.4.6), encoded by WP_013173057.1.
- DCTP + H2O => DCMP + H+ + Diphosphate in the cytosol. Nucleoside triphosphate pyrophosphorylase (dctp) (EC 3.6.1.65), encoded by WP_013171039.1 or WP_013173340.1.
- DCMP + H2O => Deoxycytidine + Phosphate in the cytosol. 5'-nucleotidase (dCMP) (EC 3.1.3.89), encoded by WP_013171771.1.
- Deoxycytidine + H+ + H2O => Deoxyuridine + Ammonium in the cytosol. Deoxycytidine deaminase (EC 3.5.4.5), encoded by WP_013171361.1.
- ATP + Deoxyuridine => ADP + DUMP + H+ in the cytosol. Deoxyuridine kinase (ATP:Deoxyuridine) (EC 2.7.1.21), encoded by WP_013174062.1.
- DUMP + H2O => Deoxyuridine + Phosphate in the cytosol. 5'-nucleotidase (dUMP) (EC 3.1.3.89), encoded by WP_013171771.1 or WP_013172147.1.
- Deoxyuridine + Phosphate <=> 2-Deoxy-D-ribose 1-phosphate + Uracil in the cytosol. Deoxyuridine phosphorylase (EC 2.4.2.4), encoded by WP_013173122.1 or WP_013173123.1.
- Deoxyadenosine + Phosphate <=> 2-Deoxy-D-ribose 1-phosphate + Adenine in the cytosol. Purine-nucleoside phosphorylase (Deoxyadenosine) (EC 2.4.2.1), encoded by WP_013173123.1 or WP_013173124.1 or WP_013173325.1.
- Deoxyguanosine + Phosphate <=> 2-Deoxy-D-ribose 1-phosphate + Guanine in the cytosol. Purine-nucleoside phosphorylase (Deoxyguanosine) (EC 2.4.2.4), encoded by WP_013173123.1 or WP_013173124.1 or WP_013173325.1.
- Deoxyinosine + Phosphate <=> 2-Deoxy-D-ribose 1-phosphate + Hypoxanthine in the cytosol. Purine-nucleoside phosphorylase (Deoxyinosine) (EC 2.4.2.4), encoded by WP_013173123.1 or WP_013173124.1 or WP_013173325.1.
- Phosphate + Thymidine <=> 2-Deoxy-D-ribose 1-phosphate + Thymine in the cytosol. Thymidine phosphorylase (EC 2.4.2.4), encoded by WP_013173122.1.
- H2O + Hypoxanthine + NAD+ => H+ + NADH + Xanthine in the cytosol. Hypoxanthine dehydrogenase (EC 1.17.1.4), encoded by WP_013171541.1 or WP_013171542.1 or WP_083769491.1 or WP_083769492.1.
- Phosphate + Xanthosine <=> Alpha-D-Ribose 1-phosphate + Xanthine in the cytosol. Purine-nucleoside phosphorylase (Xanthosine) (EC 2.4.2.1), encoded by WP_013173123.1 or WP_013173124.1 or WP_013173325.1.
- Adenosine + Phosphate <=> Adenine + Alpha-D-Ribose 1-phosphate in the cytosol. Purine-nucleoside phosphorylase (Adenosine) (EC 2.4.2.1), encoded by WP_013173123.1 or WP_013173124.1 or WP_013173325.1.
- Adenine + H+ + H2O => Hypoxanthine + Ammonium in the cytosol. Adenine deaminase (EC 3.5.4.2), encoded by WP_013171677.1 or WP_013173706.1.
- Hypoxanthine + 5-Phospho-alpha-D-ribose 1-diphosphate => IMP + Diphosphate in the cytosol. Hypoxanthine phosphoribosyltransferase (Hypoxanthine) (EC 2.4.2.8), encoded by WP_041581619.1 or WP_041582540.1.
- Inosine + Phosphate <=> Hypoxanthine + Alpha-D-Ribose 1-phosphate in the cytosol. Purine-nucleoside phosphorylase (Inosine) (EC 2.4.2.15), encoded by WP_013173123.1 or WP_013173124.1 or WP_013173325.1.
- Guanosine + Phosphate <=> Guanine + Alpha-D-Ribose 1-phosphate in the cytosol. Purine-nucleoside phosphorylase (Guanosine) (EC 2.4.2.15), encoded by WP_013173123.1 or WP_013173124.1 or WP_013173325.1.
- Guanine + H+ + H2O => Ammonium + Xanthine in the cytosol. Guanine deaminase (EC 3.5.4.3), encoded by WP_013171221.1.
- H2O + NAD+ + Xanthine => H+ + NADH + Urate in the cytosol. Xanthine dehydrogenase (EC 1.17.1.4), encoded by WP_013171541.1 or WP_013171542.1 or WP_083769491.1 or WP_083769492.1.
- 5-Phospho-alpha-D-ribose 1-diphosphate + Xanthine => Diphosphate + Xanthosine 5'-phosphate in the cytosol. Xanthine phosphoribosyltransferase (EC 2.4.2.8), encoded by WP_013171031.1.
- H2O + Xanthosine 5'-phosphate => Phosphate + Xanthosine in the cytosol. 5'-nucleotidase (XMP) (EC 3.1.3.5), encoded by WP_013171771.1.
- H2O + Xanthosine => D-Ribose + Xanthine in the cytosol. Xanthosine hydrolase (EC 3.2.2.1), encoded by WP_013174011.1.
- Guanine + 5-Phospho-alpha-D-ribose 1-diphosphate => GMP + Diphosphate in the cytosol. Guanine phosphoribosyltransferase (EC 2.4.2.8), encoded by WP_013173383.1 or WP_041581619.1 or WP_041582540.1.
- ATP + GMP <=> ADP + GDP in the cytosol. Guanylate kinase (GMP:ATP) (EC 2.7.4.8), encoded by WP_013172620.1 or WP_013173726.1.
- GMP + H2O => Guanosine + Phosphate in the cytosol. 5'-nucleotidase (GMP) (EC 3.1.3.5), encoded by WP_013171771.1.
- Phosphate + Uridine <=> Alpha-D-Ribose 1-phosphate + Uracil in the cytosol. Pyrimidine-nucleoside phosphorylase (uracil) (EC 2.4.2.3), encoded by WP_013173122.1.
- 5,6-dihydrouracil + NAD+ <=> H+ + NADH + Uracil in the cytosol. Dihydrouracil dehydrogenase (NAD) (EC 1.3.1.1), no gene assigned.
- 5-Phospho-alpha-D-ribose 1-diphosphate + Uracil => Diphosphate + UMP in the cytosol. Uracil phosphoribosyltransferase (EC 2.4.2.9), encoded by WP_013174048.1 or WP_041582389.1.
- H2O + UMP => Phosphate + Uridine in the cytosol. 5'-nucleotidase (UMP) (EC 3.1.3.5), encoded by WP_013171771.1 or WP_013172147.1.
- ATP + Uridine => ADP + H+ + UMP in the cytosol. Uridine kinase  ATPUridine (EC 2.7.1.48), encoded by WP_013173358.1.
- ATP + UMP <=> ADP + UDP in the cytosol. UMP kinase (EC 2.7.4.4), encoded by WP_013172707.1 or WP_013173074.1.
- GTP + Uridine => GDP + H+ + UMP in the cytosol. Uridine kinase (GTP:Uridine) (EC 2.7.1.48), encoded by WP_013173358.1.
- Adenine + 5-Phospho-alpha-D-ribose 1-diphosphate => AMP + Diphosphate in the cytosol. Adenine phosphoribosyltransferase (EC 2.4.2.8), encoded by WP_013173383.1.
- DUMP + 5,10-Methylenetetrahydrofolate => 7,8-Dihydrofolate + DTMP in the cytosol. Thymidylate synthase (EC 2.1.1.45), encoded by WP_013172102.1 or WP_013174108.1.
- ATP + DTMP <=> ADP + DTDP in the cytosol. DTMP kinase (EC 2.7.4.9), encoded by WP_013171015.1.
- ATP + DTDP <=> ADP + DTTP in the cytosol. Nucleoside-diphosphate kinase (ATP:dTDP) (EC 2.7.4.6), encoded by WP_013173057.1.
- DTTP + H2O => DTMP + H+ + Diphosphate in the cytosol. Nucleoside triphosphate pyrophosphorylase (dttp) (EC 3.6.1.19), encoded by WP_013171039.1.
- DTMP + H2O => Phosphate + Thymidine in the cytosol. 5'-nucleotidase (dTMP) (EC 3.1.3.89), encoded by WP_013171771.1 or WP_013172147.1.
- ATP + Thymidine => ADP + DTMP + H+ in the cytosol. Thymidine kinase (ATP:thymidine) (EC 2.7.1.21), encoded by WP_013174062.1.
- ATP + DUMP <=> ADP + DUDP in the cytosol. Uridylate kinase (dUMP) (EC 2.7.4.9), encoded by WP_013171015.1 or WP_013172707.1 or WP_013173074.1.
- CTP + H2O => CMP + H+ + Diphosphate in the cytosol. Nucleoside triphosphate pyrophosphorylase (ctp) (EC 3.6.1.8), encoded by WP_013171039.1 or WP_013173340.1.
- CTP + Reduced thioredoxin => DCTP + H2O + Oxidized thioredoxin in the cytosol. Ribonucleoside triphosphate reductase  CTP (EC 1.17.4.2), encoded by WP_013171272.1.
- 2 GTP => 2 Diphosphate + Cyclic diguanosine monophosphate in the cytosol. Diguanylate cyclase, encoded by WP_013171297.1 or WP_013171524.1 or WP_013171534.1 or WP_013171630.1 or WP_013171864.1 or WP_013172947.1 or WP_013173415.1 or WP_013173717.1 or WP_013173763.1 or WP_013173843.1 or WP_013173845.1 or WP_083769562.1 or WP_083769618.1.
- GTP + H+ + H2O => Ammonium + XTP in the cytosol. GTP amine hydrolysis (spontaneous), spontaneous (no gene).
- H2O + XTP => H+ + Diphosphate + Xanthosine 5'-phosphate in the cytosol. Nucleoside triphosphate pyrophosphorylase (xtp) (EC 3.6.1.66), encoded by WP_013172348.1.
- H2O + Inosine => Hypoxanthine + D-Ribose in the cytosol. Inosine hydrolase (EC 3.2.2.8), encoded by WP_013174011.1.
- H2O + 5-Phosphoguanylyl(3->5)guanosine => 2 GMP + H+ in the cytosol. Linear diguanylate phosphodiesterase, no gene assigned.
- ATP + GDP <=> ADP + GTP in the cytosol. Nucleoside-diphosphate kinase (ATP:GDP) (EC 2.7.4.6), encoded by WP_013173057.1.
- ATP + UDP <=> ADP + UTP in the cytosol. Nucleoside-diphosphate kinase (ATP:UDP) (EC 2.7.4.6), encoded by WP_013173057.1.
- H2O + UTP => H+ + Diphosphate + UMP in the cytosol. Nucleoside triphosphate pyrophosphorylase (utp) (EC 3.6.1.8), encoded by WP_013171039.1.
- Reduced thioredoxin + UTP => DUTP + H2O + Oxidized thioredoxin in the cytosol. Ribonucleoside triphosphate reductase  UTP (EC 1.17.4.2), encoded by WP_013171272.1.
- ATP + H+ + Nicotinate D-ribonucleotide <=> Deamino-NAD+ + Diphosphate in the cytosol. Nicotinate-nucleotide adenylyltransferase (EC 2.7.7.18), encoded by WP_013173305.1.
- CMP + H2O => Cytidine + Phosphate in the cytosol. 5'-nucleotidase (CMP) (EC 3.1.3.91), encoded by WP_013171771.1.
- Cytidine + H+ + H2O => Ammonium + Uridine in the cytosol. Cytidine deaminase (EC 3.5.4.5), encoded by WP_013171361.1.
- ATP + Cytidine => ADP + CMP + H+ in the cytosol. ATP:cytidine 5'-phosphotransferase (EC 2.7.1.48), encoded by WP_013173358.1.
- Cytidine + GTP => CMP + GDP + H+ in the cytosol. Cytidine kinase (GTP) (EC 2.7.1.48), encoded by WP_013173358.1.
- AMP + H2O => Adenosine + Phosphate in the cytosol. 5'-nucleotidase (AMP) (EC 3.1.3.5), encoded by WP_013171771.1.
- Adenosine + ATP => ADP + AMP + H+ in the cytosol. Adenosine kinase (EC 2.7.1.74), encoded by WP_013172993.1.
- GTP + H2O => GDP + H+ + Phosphate in the cytosol. Nucleoside-triphosphatase (GTP) (EC 3.6.5.6), encoded by WP_013172628.1.
- GTP + H2O => GMP + H+ + Diphosphate in the cytosol. Nucleoside triphosphate pyrophosphorylase (gtp) (EC 3.6.1.8), encoded by WP_013171039.1 or WP_013172163.1.
- ATP + H2O => AMP + H+ + Diphosphate in the cytosol. Nucleoside triphosphate pyrophosphorylase (atp) (EC 3.6.1.8), encoded by WP_013171039.1.
- ADP + Reduced thioredoxin => DADP + H2O + Oxidized thioredoxin in the cytosol. Ribonucleoside-diphosphate reductase (ADP) (EC 1.17.4.1), encoded by WP_013172333.1 or WP_013173208.1 or (WP_013171274.1 and WP_013171275.1).
- ATP + DAMP <=> ADP + DADP in the cytosol. Deoxyadenylate kinase (EC 2.7.4.3), encoded by WP_013171114.1 or WP_083769575.1.
- ATP + DADP <=> ADP + DATP in the cytosol. Nucleoside-diphosphate kinase (ATP:dADP) (EC 2.7.4.6), encoded by WP_013173057.1.
- DATP + H+ + H2O => DITP + Ammonium in the cytosol. DATP amine hydrolysis (spontaneous), spontaneous (no gene).
- DITP + H2O => DIMP + H+ + Diphosphate in the cytosol. Nucleoside triphosphate pyrophosphorylase (ditp) (EC 3.6.1.66), encoded by WP_013171039.1 or WP_013172348.1.
- DIMP + H2O => Deoxyinosine + Phosphate in the cytosol. 5'-nucleotidase (dIMP), no gene assigned.
- DATP + H2O => DAMP + H+ + Diphosphate in the cytosol. Nucleoside triphosphate pyrophosphorylase (datp) (EC 3.6.1.19), encoded by WP_013171039.1.
- DAMP + H2O => Deoxyadenosine + Phosphate in the cytosol. 5'-nucleotidase (dAMP) (EC 3.1.3.89), encoded by WP_013171771.1.
- GDP + Reduced thioredoxin => DGDP + H2O + Oxidized thioredoxin in the cytosol. Ribonucleoside-diphosphate reductase (GDP) (EC 1.17.4.1), encoded by WP_013172333.1 or WP_013173208.1 or (WP_013171274.1 and WP_013171275.1).
- ATP + DGMP <=> ADP + DGDP in the cytosol. Deoxyguanylate kinase (dGMP:ATP) (EC 2.7.4.8), encoded by WP_013172620.1.
- ATP + DGDP <=> ADP + DGTP in the cytosol. Nucleoside-diphosphate kinase (ATP:dGDP) (EC 2.7.4.6), encoded by WP_013173057.1.
- DGTP + H2O => DGMP + H+ + Diphosphate in the cytosol. Nucleoside triphosphate pyrophosphorylase (dgtp) (EC 3.6.1.19), encoded by WP_013171039.1 or WP_013172163.1.
- DGMP + H2O => Deoxyguanosine + Phosphate in the cytosol. 5'-nucleotidase (dGMP) (EC 3.1.3.89), encoded by WP_013171771.1.
- Reduced thioredoxin + UDP => DUDP + H2O + Oxidized thioredoxin in the cytosol. Ribonucleoside-diphosphate reductase (UDP) (EC 1.17.4.1), encoded by WP_013172333.1 or WP_013173208.1 or (WP_013171274.1 and WP_013171275.1).
- ATP + Reduced thioredoxin => DATP + H2O + Oxidized thioredoxin in the cytosol. Ribonucleoside triphosphate reductase  ATP (EC 1.17.4.2), encoded by WP_013171272.1.
- GTP + Reduced thioredoxin => DGTP + H2O + Oxidized thioredoxin in the cytosol. Ribonucleoside triphosphate reductase  GTP (EC 1.17.4.2), encoded by WP_013171272.1.

Genes: WP_049773570.1, WP_013171677.1, WP_013173706.1, WP_013171114.1, WP_013173726.1, WP_013171622.1, WP_013172993.1, WP_013173383.1, WP_013171361.1, WP_013173358.1, WP_013173074.1, WP_083769575.1, WP_013171957.1, WP_013172620.1, WP_013171297.1, WP_013171524.1, WP_013171534.1, WP_013171630.1, WP_013171864.1, WP_013172947.1, WP_013173415.1, WP_013173717.1, WP_013173763.1, WP_013173843.1, WP_013173845.1, WP_083769562.1, WP_083769618.1, WP_013171015.1, WP_013174062.1, WP_013173122.1, WP_013173123.1, WP_013171221.1, WP_041581619.1, WP_041582540.1, WP_013171541.1, WP_013171542.1, WP_083769491.1, WP_083769492.1, WP_013174011.1, WP_013173057.1, WP_013173305.1, WP_013171771.1, WP_013172147.1, WP_013172628.1, WP_013171039.1, WP_013172163.1, WP_013172348.1, WP_013173340.1, WP_013171638.1, WP_083769551.1, WP_083769593.1, WP_013173124.1, WP_013173325.1, WP_013172333.1, WP_013173208.1, WP_013171274.1, WP_013171275.1, WP_013171272.1, WP_013172102.1, WP_013174108.1, WP_013172707.1, WP_013174048.1, WP_041582389.1, WP_013171031.1

Subsystem: Nucleotide Salvage Pathway